# Cell cycle organisation > organellar DNA replication > genome stability maintenance > recombinase (RecA)

Organism: Prasinoderma coloniale
Source: MapMan bin assignment (PLAZA 5.0)

Genes assigned to this bin (2):
- PRCOL_00000999
- PRCOL_00003016

Identifier: 13.5.8.1
Parent bin: Cell cycle organisation > organellar DNA replication > genome stability maintenance
